# Naphthalene degradation - Rhodococcus jostii
KEGG pathway rha00626
Organism: Rhodococcus jostii (Prokaryotes > Bacteria > Actinomycetota > Rhodococcus)
The steps and any description are KEGG's general ones. This genome's genes are matched to them by orthology.
Class: Metabolism > Xenobiotics biodegradation and metabolism

Reactions
  1-Hydroxymethylnaphthalene => 1-Naphthaldehyde. 1-Hydroxymethylnaphthalene + NAD+ <=> 1-Naphthaldehyde + NADH + H+ (R06917, EC 1.1.1.1). Catalysed by alcohol dehydrogenase: RHA1_ro00525, adh2 (RHA1_ro08965), adhB (RHA1_ro11170), adh1 (RHA1_ro00325), RHA1_ro06735, RHA1_ro02684; S-(hydroxymethyl)glutathione dehydrogenase / alcohol dehydrogenase: RHA1_ro05321, RHA1_ro01205; alcohol dehydrogenase, propanol-preferring: RHA1_ro04757, RHA1_ro02150, RHA1_ro05393.
  (2-Naphthyl)methanol => 2-Naphthaldehyde. (2-Naphthyl)methanol + NAD+ <=> 2-Naphthaldehyde + NADH + H+ (R06927, EC 1.1.1.1). Catalysed by alcohol dehydrogenase: RHA1_ro00525, adh2, adhB, adh1, RHA1_ro06735, RHA1_ro02684; S-(hydroxymethyl)glutathione dehydrogenase / alcohol dehydrogenase: RHA1_ro05321, RHA1_ro01205; alcohol dehydrogenase, propanol-preferring: RHA1_ro04757, RHA1_ro02150, RHA1_ro05393.
